Pathway: Nitrogen metabolism - Anaerococcus prevotii
KEGG pathway apr00910
Organism: Anaerococcus prevotii (Prokaryotes > Bacteria > other Bacillota > Anaerococcus)
Projected from a reference pathway through KEGG orthologs, so not all of it need apply to this organism.
Class: Metabolism > Energy metabolism

The biological process of the nitrogen cycle is a complex interplay among different microorganisms catalyzing different reactions, where nitrogen is found in various oxidation states ranging from +5 in nitrate to -3 in ammonia. The core nitrogen cycle involves four reduction pathways and two oxidation pathways. Nitrogen fixation is the process of reducing atmospheric molecular nitrogen to ammonia, a biologically useful reduced form incorporated into amino acids and other vital compounds. The ability of fixing atmospheric nitrogen by the nitrogenase enzyme complex is present in restricted prokaryotes (diazotrophs). The other reduction pathways are assimilatory nitrate reduction and dissimilatory nitrate reduction both for conversion to ammonia, and denitrification. Denitrification is a respiration in which nitrate or nitrite is reduced as a terminal electron acceptor under low oxygen or anoxic conditions, producing gaseous nitrogen compounds (N2, NO and N2O) to the atmosphere. The two oxidation pathways are nitrification and anaerobic ammonium oxidation (anammox). Nitrification is the oxidation of ammonia (NH3) with oxygen into nitrite followed by the oxidation of nitrite into nitrate. The first step is performed by ammonia-oxidizing microorganisms (e.g., Nitrosomonas and Nitrosococcus) and the second step by nitrite-oxidizing microorganisms (e.g., Nitrobacter). Anammox is a biochemical process of oxidizing ammonium (NH4+) into dinitrogen gas (N2) using nitrite as an electron acceptor. It occurs in the anammoxosome, a membrane bound compartment inside the cytoplasm, of anammox bacteria (e.g., Planctomycetes).

## Reactions
Nitrite => Ammonia. Ammonia + 2 H2O + 6 Ferricytochrome c <=> Nitrite + 6 Ferrocytochrome c + 6 H+ (R05712, EC 1.7.2.2). Catalysed by nitrite reductase (cytochrome c-552): Nitrite reductase (cytochrome (Apre_0529).
Carbamoyl phosphate => Carbamate. ATP + Carbamate <=> ADP + Carbamoyl phosphate (R01395, EC 2.7.2.2). Catalysed by carbamate kinase: Apre_0029, Apre_1429.
Ammonia => L-Glutamine. ATP + L-Glutamate + Ammonia <=> ADP + Orthophosphate + L-Glutamine (R00253, EC 6.3.1.2). Catalysed by glutamine synthetase: Apre_0442.
L-Glutamate <=> Ammonia. L-Glutamate + NAD+ + H2O <=> 2-Oxoglutarate + Ammonia + NADH + H+ (R00243, EC 1.4.1.2). Catalysed by glutamate dehydrogenase: Apre_0188.
L-Glutamate <=> Ammonia. L-Glutamate + NADP+ + H2O <=> 2-Oxoglutarate + Ammonia + NADPH + H+ (R00248, EC 1.4.1.13). Catalysed by glutamate synthase (NADPH) small chain: Apre_0550.
L-Glutamine => L-Glutamate. 2 L-Glutamate + NADP+ <=> L-Glutamine + 2-Oxoglutarate + NADPH + H+ (R00114, EC 1.4.1.13). Catalysed by glutamate synthase (NADPH) small chain: Apre_0550.
Hydroxylamine => Ammonia. Ammonia + NAD+ + H2O <=> Hydroxylamine + NADH + H+ (R00143, EC 1.7.99.1). Catalysed by hydroxylamine reductase: Apre_0219.
